Organism: Martinezella paranaensis. Proteins placed by automatic annotation (unreviewed entries).

Member: fructose-bisphosphate aldolase (EC 4.1.2.13). Genes: GGD50_002861 (A0A7W9D1E4), GGD50_004892 (A0A7W9D3D6)
  beta-D-fructose 1,6-bisphosphate = D-glyceraldehyde 3-phosphate + dihydroxyacetone phosphate [RHEA:14729]

Pathway: Calvin cycle (carbohydrate biosynthesis) in Martinezella paranaensis.
